CDP-diacylglycerol biosynthesis in Mycolicibacterium obuense

Class: Phospholipid metabolism. Proteins placed by automatic annotation (unreviewed entries).

Sub-pathway: CDP-diacylglycerol from sn-glycerol 3-phosphate
Step 3 of 3: phosphatidate cytidylyltransferase (EC 2.7.7.41). Genes: WN67_13095 (A0A0J6VE45)
  a 1,2-diacyl-sn-glycero-3-phosphate + CTP + H(+) = a CDP-1,2-diacyl-sn-glycerol + diphosphate [RHEA:16229]
